# Protein translocation > chloroplast > inner envelope Sec2 post-import insertion system > component SecE2

Organism: Chenopodium quinoa
Source: MapMan bin assignment (MapMan store resource 546)

Genes assigned to this bin (2):
- aur62010011-ra
- aur62013001-ra

Identifier: 23.1.4.3
Parent bin: Protein translocation > chloroplast > inner envelope Sec2 post-import insertion system
